Ubiquinone and other terpenoid-quinone biosynthesis in Tyzzerella nexilis (metagenomic species pangenome msp_0246)
Subsystem of Gut microbiome atlas model msp_0246, a genome-scale metabolic model of Tyzzerella nexilis (metagenomic species pangenome msp_0246). It holds 18 reactions.
The model file names no subsystems; reactions are grouped by the subsystem or pathway that their identifiers have in BiGG, VMH, KEGG or MetaCyc, so a group may be only a fragment of its pathway.

- 2-Oxoglutarate + L-Tyrosine <-> L-Glutamate + p-hydroxyphenylpyruvate in the cytosol. L-Tyrosine:2-oxoglutarate aminotransferase (EC 2.6.1.1, 2.6.1.1, 2.6.1.9, 2.6.1.5, 2.6.1.57, 2.6.1.9), no gene assigned.
- Chorismate <-> Isochorismate in the cytosol. Chorismate hydroxymutase (EC 5.4.4.2, 5.4.99.6), no gene assigned.
- 2-Oxoglutarate + H+ + Isochorismate -> CO2 + 2-Succinyl-5-enolpyruvyl-6-hydroxy-3-cyclohexene-1-carboxylate in the cytosol. 2-succinyl-5-enolpyruvyl-6-hydroxy-3-cyclohexene-1-carboxylate (EC 2.2.1.9), no gene assigned.
- 2-Succinyl-5-enolpyruvyl-6-hydroxy-3-cyclohexene-1-carboxylate -> Pyruvate + SHCHC in the cytosol. 2-succinyl-6-hydroxy-2,4-cyclohexadiene-1-carboxylate synthase (EC 4.2.99.20), no gene assigned.
- ATP + CoA + H+ + Succinylbenzoate -> PPi + AMP + Succinylbenzoyl-CoA in the cytosol. O-Succinylbenzoate:CoA ligase (AMP-forming) (EC 6.2.1.26), no gene assigned.
- S-Adenosyl-L-methionine + 3-Hexaprenyl-4,5-dihydroxybenzoate -> S-Adenosyl-homocysteine + H+ + 3-Hexaprenyl-4-hydroxy-5-methoxybenzoate in the cytosol. S-adenosyl-L-methionine:3-hexaprenyl-4,5-dihydroxylate (EC 2.1.1.114), no gene assigned.
- S-Adenosyl-L-methionine + 3-Demethylubiquinone-9 <-> S-Adenosyl-homocysteine + Ubiquinone-9 in the cytosol. S-adenosyl-L-methionine:2-nonaprenyl-3-methyl-5-hydroxy-6-methoxy- (EC 2.1.1.64), no gene assigned.
- S-Adenosyl-L-methionine + 2-Octaprenyl-3-methyl-5-hydroxy-6-methoxy-1,4-benzoquinone <-> S-Adenosyl-homocysteine + Ubiquinone-8 in the cytosol. 3-demethylubiquinone-9 3-o-methyltransferase (EC 2.1.1.64), no gene assigned.
- S-Adenosyl-L-methionine + 2-Hexaprenyl-3-methyl-5-hydroxy-6-methoxy-1,4-benzoquinone <-> S-Adenosyl-homocysteine + H+ + Ubiquinone-6 in the cytosol. 2-hexaprenyl-3-methyl-5-hydroxy-6-methoxy-1,4-benzoquinone methyltransferase, mitochondrial (EC 2.1.1.114), no gene assigned.
- S-Adenosyl-L-methionine + 3-Polyprenylcatechol <-> S-Adenosyl-homocysteine + 2-Polyprenyl-6-methoxyphenol in the cytosol. S-adenosyl-L-methionine:3-polyprenylcatechol 1-O-methyltransferase (EC 2.1.1.-), no gene assigned.
- S-Adenosyl-L-methionine + 3-Polyprenyl-4,5-dihydroxybenzoate <-> S-Adenosyl-homocysteine + 3-Polyprenyl-4-hydroxy-5-methoxybenzoate in the cytosol. S-adenosyl-L-methionine:3-Polyprenyl-4,5-dihydroxylate5-O-methyltransferase (EC 2.1.1.114), no gene assigned.
- S-Adenosyl-L-methionine + 2-Octaprenyl-6-hydroxyphenol -> S-Adenosyl-homocysteine + H+ + 2-Octaprenyl-6-methoxyphenol in the cytosol. 2-octaprenyl-6-hydroxyphenol methylase (EC 2.1.1.64), no gene assigned.
- S-Adenosyl-L-methionine + 2-Octaprenyl-6-methoxy-1,4-benzoquinone -> S-Adenosyl-homocysteine + H+ + 2-Octaprenyl-3-methyl-6-methoxy-1,4-benzoquinone in the cytosol. rxn03397 (EC 2.1.1.-), no gene assigned.
- 1-4-Dihydroxy-2-naphthoate + Phytyl diphosphate -> CO2 + PPi + H+ + Demethylphylloquinone in the cytosol. rxn04673 (EC 2.5.1.-), no gene assigned.
- S-Adenosyl-L-methionine + Demethylphylloquinone -> S-Adenosyl-homocysteine + H+ + Vitamin K1 in the cytosol. rxn04674 (EC 2.1.1.-), no gene assigned.
- S-Adenosyl-L-methionine + gamma-Tocopherol -> S-Adenosyl-homocysteine + H+ + Vitamin E in the cytosol. S-adenosyl-L-methionine:gamma-tocopherol 5-O-methyltransferase (EC 2.1.1.95), no gene assigned.
- S-Adenosyl-L-methionine + H+ + 2dmmq7 -> S-Adenosyl-homocysteine + mql7 in the cytosol. s-adenosylmethione:2-demethylmenaquinol methyltransferase (EC 2.1.1.-), no gene assigned.
- S-Adenosyl-L-methionine + delta-Tocopherol -> S-Adenosyl-homocysteine + H+ + beta-Tocopherol in the cytosol. rxn07335 (EC 2.1.1.95), no gene assigned.